Organism: Berryella intestinalis. Proteins placed by automatic annotation (unreviewed entries).

Member: glucosamine-1-phosphate N-acetyltransferase (EC 2.3.1.157); UDP-N-acetylglucosamine diphosphorylase (EC 2.7.7.23). Genes: glmU (JI75_01775, A0A0A8B489)
  alpha-D-glucosamine 1-phosphate + acetyl-CoA = N-acetyl-alpha-D-glucosamine 1-phosphate + CoA + H(+) [RHEA:13725]
  N-acetyl-alpha-D-glucosamine 1-phosphate + UTP + H(+) = UDP-N-acetyl-alpha-D-glucosamine + diphosphate [RHEA:13509]

Pathway: LPS lipid A biosynthesis (bacterial outer membrane biogenesis) in Berryella intestinalis.
